Pathway: beta-Lactam resistance - Mycolicibacterium sediminis
KEGG pathway msei01501
Organism: Mycolicibacterium sediminis (Prokaryotes > Bacteria > Actinomycetota > Mycolicibacterium)
Derived from the reference map by orthology, which does not show that the pathway is active here.
Class: Human Diseases > Drug resistance: antimicrobial

## Interactions and regulation (reference wiring, genes placed by orthology)
- MSEDJ_35100 [penP] inhibits beta-Lactam antibiotics.
- beta-Lactam antibiotics inhibits pbpB.

## Genes
- MSEDJ_16150: glycosyl hydrolase [K01207; EC 3.2.1.52]
- pbpB (MSEDJ_46320): penicillin-binding protein PbpB [K03587; EC 3.4.16.4]
- MSEDJ_35100: beta-lactamase [K17836; EC 3.5.2.6]

## Modules complete in this genome
- beta-Lactam resistance, Bla system (M00627)
